One subsystem of AGORA2 Enterococcus gallinarum ERR2221342, a genome-scale metabolic model of Enterococcus gallinarum ERR2221342, version 2.01: 149 reactions and 217 genes (part 2 of 2).

66. Glycyl-L-proline transport via ABC system
   ATP [cytosol] + Glycylproline [extracellular space] + Water [cytosol] → ADP [cytosol] + Glycylproline [cytosol] + proton [cytosol] + hydrogenphosphate [cytosol]
   Genes: (ERR2221342.contigs.RAST.CDS.2222 or ERR2221342.contigs.RAST.CDS.887 or ERR2221342.contigs.RAST.CDS.1193) or (ERR2221342.contigs.RAST.CDS.2224 or ERR2221342.contigs.RAST.CDS.885) or (ERR2221342.contigs.RAST.CDS.886 or ERR2221342.contigs.RAST.CDS.2221) or (ERR2221342.contigs.RAST.CDS.1385 or ERR2221342.contigs.RAST.CDS.2945 or ERR2221342.contigs.RAST.CDS.328 or ERR2221342.contigs.RAST.CDS.1189 or ERR2221342.contigs.RAST.CDS.2225 or ERR2221342.contigs.RAST.CDS.882 or ERR2221342.contigs.RAST.CDS.1050 or ERR2221342.contigs.RAST.CDS.1295 or ERR2221342.contigs.RAST.CDS.2992)

67. Glycyl-L-tyrosine transport via ABC system
   ATP [cytosol] + Glycyl-L-tyrosine [extracellular space] + Water [cytosol] → ADP [cytosol] + Glycyl-L-tyrosine [cytosol] + proton [cytosol] + hydrogenphosphate [cytosol]
   Genes: (ERR2221342.contigs.RAST.CDS.1193 or ERR2221342.contigs.RAST.CDS.2222 or ERR2221342.contigs.RAST.CDS.887) or (ERR2221342.contigs.RAST.CDS.885 or ERR2221342.contigs.RAST.CDS.2224) or (ERR2221342.contigs.RAST.CDS.2221 or ERR2221342.contigs.RAST.CDS.886) or (ERR2221342.contigs.RAST.CDS.2992 or ERR2221342.contigs.RAST.CDS.1295 or ERR2221342.contigs.RAST.CDS.1050 or ERR2221342.contigs.RAST.CDS.882 or ERR2221342.contigs.RAST.CDS.2225 or ERR2221342.contigs.RAST.CDS.1189 or ERR2221342.contigs.RAST.CDS.328 or ERR2221342.contigs.RAST.CDS.2945 or ERR2221342.contigs.RAST.CDS.1385)

68. H2O Transport via Diffusion
   Water [extracellular space] ⇌ Water [cytosol]

69. hydrogen transport
   Hydrogen [cytosol] ⇌ Hydrogen [extracellular space]

70. Heme transport via ABC system, EC 3.6.3.41
   ATP [cytosol] + Water [cytosol] + Protoheme [extracellular space] → ADP [cytosol] + proton [cytosol] + Protoheme [cytosol] + hydrogenphosphate [cytosol]

71. Mercury (Hg+2) ABC transporter
   ATP [cytosol] + Water [cytosol] + Hg2+ [cytosol] → ADP [cytosol] + proton [cytosol] + Hg2+ [extracellular space] + hydrogenphosphate [cytosol]
   Genes: ERR2221342.contigs.RAST.CDS.3068 or ERR2221342.contigs.RAST.CDS.259 or ERR2221342.contigs.RAST.CDS.1309 or ERR2221342.contigs.RAST.CDS.5 or ERR2221342.contigs.RAST.CDS.1 or ERR2221342.contigs.RAST.CDS.1827 or ERR2221342.contigs.RAST.CDS.2015 or ERR2221342.contigs.RAST.CDS.2398

72. L-histidine reversible transport via proton symport
   proton [extracellular space] + L-histidine [extracellular space] ⇌ proton [cytosol] + L-histidine [cytosol]

73. Hypoxanthine Transport
   Hypoxanthine [extracellular space] ⇌ Hypoxanthine [cytosol]
   Genes: ERR2221342.contigs.RAST.CDS.1107 or ERR2221342.contigs.RAST.CDS.500

74. L-isoleucine transport via ABC system
   ATP [cytosol] + Water [cytosol] + L-isoleucine [extracellular space] → ADP [cytosol] + proton [cytosol] + L-isoleucine [cytosol] + hydrogenphosphate [cytosol]
   Genes: ERR2221342.contigs.RAST.CDS.65 or ERR2221342.contigs.RAST.CDS.69 or ERR2221342.contigs.RAST.CDS.67 or ERR2221342.contigs.RAST.CDS.66 or (ERR2221342.contigs.RAST.CDS.68 or ERR2221342.contigs.RAST.CDS.2343)

75. L-isoleucine reversible transport via proton symport
   proton [extracellular space] + L-isoleucine [extracellular space] ⇌ proton [cytosol] + L-isoleucine [cytosol]
   Genes: ERR2221342.contigs.RAST.CDS.2280

76. lactose transport via ABC system (import)
   ATP [cytosol] + Water [cytosol] + Lactose [extracellular space] → ADP [cytosol] + proton [cytosol] + Lactose [cytosol] + hydrogenphosphate [cytosol]
   Genes: ERR2221342.contigs.RAST.CDS.1139 and unknown genes

77. L-leucine transport via ABC system
   ATP [cytosol] + Water [cytosol] + L-leucine [extracellular space] → ADP [cytosol] + proton [cytosol] + L-leucine [cytosol] + hydrogenphosphate [cytosol]
   Genes: ERR2221342.contigs.RAST.CDS.65 or ERR2221342.contigs.RAST.CDS.69 or ERR2221342.contigs.RAST.CDS.67 or ERR2221342.contigs.RAST.CDS.66 or (ERR2221342.contigs.RAST.CDS.68 or ERR2221342.contigs.RAST.CDS.2343)

78. L-leucine reversible transport via proton symport
   proton [extracellular space] + L-leucine [extracellular space] ⇌ proton [cytosol] + L-leucine [cytosol]
   Genes: ERR2221342.contigs.RAST.CDS.2280

79. maltohexaose transport via ABC system
   ATP [cytosol] + Water [cytosol] + Maltohexaose [extracellular space] → ADP [cytosol] + proton [cytosol] + Maltohexaose [cytosol] + hydrogenphosphate [cytosol]
   Genes: (ERR2221342.contigs.RAST.CDS.48 or ERR2221342.contigs.RAST.CDS.3073) or ERR2221342.contigs.RAST.CDS.49 or ERR2221342.contigs.RAST.CDS.47

80. Maltotriose transport via ABC system, EC 3.6.3
   ATP [cytosol] + Water [cytosol] + maltotriose [extracellular space] → ADP [cytosol] + proton [cytosol] + maltotriose [cytosol] + hydrogenphosphate [cytosol]
   Genes: unknown gene and ERR2221342.contigs.RAST.CDS.47 and (ERR2221342.contigs.RAST.CDS.3073 or ERR2221342.contigs.RAST.CDS.48) and ERR2221342.contigs.RAST.CDS.49

81. maltose transport via ABC system, EC 3.6.3.19
   ATP [cytosol] + Water [cytosol] + Maltose [extracellular space] → ADP [cytosol] + proton [cytosol] + Maltose [cytosol] + hydrogenphosphate [cytosol]
   Genes: (ERR2221342.contigs.RAST.CDS.1168 and (ERR2221342.contigs.RAST.CDS.1169 or ERR2221342.contigs.RAST.CDS.3153) and (ERR2221342.contigs.RAST.CDS.1167 or ERR2221342.contigs.RAST.CDS.3152)) or ERR2221342.contigs.RAST.CDS.2331 or (ERR2221342.contigs.RAST.CDS.1139 and unknown genes or (ERR2221342.contigs.RAST.CDS.47 and ERR2221342.contigs.RAST.CDS.49 and (ERR2221342.contigs.RAST.CDS.48 or ERR2221342.contigs.RAST.CDS.3073))

82. maltose transport via PEP:Pyr PTS
   Maltose [extracellular space] + Phosphoenolpyruvate [cytosol] → Maltose 6-phosphate [cytosol] + Pyruvate [cytosol]
   Genes: unknown gene and (ERR2221342.contigs.RAST.CDS.826 or ERR2221342.contigs.RAST.CDS.1963 or ERR2221342.contigs.RAST.CDS.3109 or ERR2221342.contigs.RAST.CDS.2491) and (ERR2221342.contigs.RAST.CDS.2491 or ERR2221342.contigs.RAST.CDS.3109 or ERR2221342.contigs.RAST.CDS.1963 or ERR2221342.contigs.RAST.CDS.826) and ERR2221342.contigs.RAST.CDS.1492

83. mannotriose transport via ABC transporter
   ATP [cytosol] + Water [cytosol] + mannotriose (beta-1,4) [extracellular space] → ADP [cytosol] + proton [cytosol] + mannotriose (beta-1,4) [cytosol] + hydrogenphosphate [cytosol]

84. mannose transport via ABC transporter
   ATP [cytosol] + Water [cytosol] + D-Mannose [extracellular space] → ADP [cytosol] + proton [cytosol] + D-Mannose [cytosol] + hydrogenphosphate [cytosol]

85. D-mannose transport via PEP:Pyr PTS
   D-Mannose [extracellular space] + Phosphoenolpyruvate [cytosol] → D-Mannose 6-phosphate [cytosol] + Pyruvate [cytosol]
   Genes: (ERR2221342.contigs.RAST.CDS.1376 or ERR2221342.contigs.RAST.CDS.1259 or ERR2221342.contigs.RAST.CDS.1271 or ERR2221342.contigs.RAST.CDS.1970 or ERR2221342.contigs.RAST.CDS.3050 or ERR2221342.contigs.RAST.CDS.3165 or ERR2221342.contigs.RAST.CDS.1655 or ERR2221342.contigs.RAST.CDS.3136) or (unknown gene and (ERR2221342.contigs.RAST.CDS.3051 or ERR2221342.contigs.RAST.CDS.1654 or ERR2221342.contigs.RAST.CDS.1375 or ERR2221342.contigs.RAST.CDS.1969 or ERR2221342.contigs.RAST.CDS.3166 or ERR2221342.contigs.RAST.CDS.3137 or ERR2221342.contigs.RAST.CDS.1270 or ERR2221342.contigs.RAST.CDS.2057) and ERR2221342.contigs.RAST.CDS.1492 and (ERR2221342.contigs.RAST.CDS.1268 or ERR2221342.contigs.RAST.CDS.1374 or ERR2221342.contigs.RAST.CDS.1967 or ERR2221342.contigs.RAST.CDS.3168 or ERR2221342.contigs.RAST.CDS.3139 or ERR2221342.contigs.RAST.CDS.1262 or ERR2221342.contigs.RAST.CDS.3053 or ERR2221342.contigs.RAST.CDS.3029) and (ERR2221342.contigs.RAST.CDS.3138 or ERR2221342.contigs.RAST.CDS.3167 or ERR2221342.contigs.RAST.CDS.2148 or ERR2221342.contigs.RAST.CDS.1968 or ERR2221342.contigs.RAST.CDS.1374 or ERR2221342.contigs.RAST.CDS.1373 or ERR2221342.contigs.RAST.CDS.3029 or ERR2221342.contigs.RAST.CDS.3052 or ERR2221342.contigs.RAST.CDS.3155 or ERR2221342.contigs.RAST.CDS.1269 or ERR2221342.contigs.RAST.CDS.1262))

86. melibiose transport via ABC system (import)
   ATP [cytosol] + Water [cytosol] + Melibiose [extracellular space] → ADP [cytosol] + proton [cytosol] + Melibiose [cytosol] + hydrogenphosphate [cytosol]

87. L-methionyl-L-alanine transport via ABC system
   ATP [cytosol] + Water [cytosol] + L-methionyl-L-alanine [extracellular space] → ADP [cytosol] + proton [cytosol] + L-methionyl-L-alanine [cytosol] + hydrogenphosphate [cytosol]
   Genes: (ERR2221342.contigs.RAST.CDS.887 or ERR2221342.contigs.RAST.CDS.2222 or ERR2221342.contigs.RAST.CDS.1193) or (ERR2221342.contigs.RAST.CDS.885 or ERR2221342.contigs.RAST.CDS.2224) or (ERR2221342.contigs.RAST.CDS.2221 or ERR2221342.contigs.RAST.CDS.886) or (ERR2221342.contigs.RAST.CDS.1050 or ERR2221342.contigs.RAST.CDS.1295 or ERR2221342.contigs.RAST.CDS.2992 or ERR2221342.contigs.RAST.CDS.1385 or ERR2221342.contigs.RAST.CDS.2945 or ERR2221342.contigs.RAST.CDS.1189 or ERR2221342.contigs.RAST.CDS.328 or ERR2221342.contigs.RAST.CDS.882 or ERR2221342.contigs.RAST.CDS.2225)

88. D-methionine transport via ABC system
   ATP [cytosol] + Water [cytosol] + D-Methionine [extracellular space] → ADP [cytosol] + proton [cytosol] + D-Methionine [cytosol] + hydrogenphosphate [cytosol]
   Genes: unknown gene and (ERR2221342.contigs.RAST.CDS.2290 or ERR2221342.contigs.RAST.CDS.847 or ERR2221342.contigs.RAST.CDS.1477) and (ERR2221342.contigs.RAST.CDS.1188 or ERR2221342.contigs.RAST.CDS.1478 or ERR2221342.contigs.RAST.CDS.2291 or ERR2221342.contigs.RAST.CDS.848)

89. L-methionine S-oxide transport via ABC system
   ATP [cytosol] + Water [cytosol] + L-Methionine Sulfoxide [extracellular space] → ADP [cytosol] + proton [cytosol] + L-Methionine Sulfoxide [cytosol] + hydrogenphosphate [cytosol]
   Genes: (ERR2221342.contigs.RAST.CDS.848 or ERR2221342.contigs.RAST.CDS.2291 or ERR2221342.contigs.RAST.CDS.1188 or ERR2221342.contigs.RAST.CDS.1478) and (ERR2221342.contigs.RAST.CDS.1477 or ERR2221342.contigs.RAST.CDS.2290 or ERR2221342.contigs.RAST.CDS.847) and unknown gene

90. L-methionine R-oxide transport via ABC system
   ATP [cytosol] + Water [cytosol] + L-methionine-R-sulfoxide [extracellular space] → ADP [cytosol] + proton [cytosol] + L-methionine-R-sulfoxide [cytosol] + hydrogenphosphate [cytosol]
   Genes: (ERR2221342.contigs.RAST.CDS.1477 or ERR2221342.contigs.RAST.CDS.847 or ERR2221342.contigs.RAST.CDS.2290) and unknown gene and (ERR2221342.contigs.RAST.CDS.1188 or ERR2221342.contigs.RAST.CDS.1478 or ERR2221342.contigs.RAST.CDS.848 or ERR2221342.contigs.RAST.CDS.2291)

91. L-methionine transport via ABC system
   ATP [cytosol] + Water [cytosol] + L-methionine [extracellular space] → ADP [cytosol] + proton [cytosol] + L-methionine [cytosol] + hydrogenphosphate [cytosol]
   Genes: (ERR2221342.contigs.RAST.CDS.848 or ERR2221342.contigs.RAST.CDS.2291 or ERR2221342.contigs.RAST.CDS.1478 or ERR2221342.contigs.RAST.CDS.1188) and unknown gene and (ERR2221342.contigs.RAST.CDS.1477 or ERR2221342.contigs.RAST.CDS.847 or ERR2221342.contigs.RAST.CDS.2290)

92. magnesium transport via ABC system, EC 3.6.3.2
   ATP [cytosol] + Water [cytosol] + magnesium [extracellular space] → ADP [cytosol] + proton [cytosol] + magnesium [cytosol] + hydrogenphosphate [cytosol]

93. mannitol transport via PEP:Pyr PTS
   D-Mannitol [extracellular space] + Phosphoenolpyruvate [cytosol] → D-Mannitol 1-phosphate [cytosol] + Pyruvate [cytosol]
   Genes: unknown gene and (ERR2221342.contigs.RAST.CDS.1881 or ERR2221342.contigs.RAST.CDS.1884) and (ERR2221342.contigs.RAST.CDS.1883 or ERR2221342.contigs.RAST.CDS.1885 or ERR2221342.contigs.RAST.CDS.1054 or ERR2221342.contigs.RAST.CDS.2021) and (ERR2221342.contigs.RAST.CDS.1881 or ERR2221342.contigs.RAST.CDS.1884) and ERR2221342.contigs.RAST.CDS.1492

94. manganese transport via ABC system, EC 3.6.3.35
   ATP [cytosol] + Water [cytosol] + Mn2+ [extracellular space] → ADP [cytosol] + proton [cytosol] + Mn2+ [cytosol] + hydrogenphosphate [cytosol]
   Genes: unknown genes and ERR2221342.contigs.RAST.CDS.1177 and ERR2221342.contigs.RAST.CDS.1178

95. manganese transport in via proton symport
   proton [extracellular space] + Mn2+ [extracellular space] → proton [cytosol] + Mn2+ [cytosol]
   Genes: ERR2221342.contigs.RAST.CDS.1005

96. Transport of Thf, Extracellular
   5-Methyltetrahydrofolate [cytosol] → 5-Methyltetrahydrofolate [extracellular space]

97. Nicotinic acid transport by proton symport reversible
   proton [cytosol] + Nicotinate [cytosol] ⇌ proton [extracellular space] + Nicotinate [extracellular space]

98. Sodium Proton Antiporter (H:Na Is 1:1)
   proton [extracellular space] + Sodium [cytosol] ⇌ proton [cytosol] + Sodium [extracellular space]
   Genes: (ERR2221342.contigs.RAST.CDS.2922 or ERR2221342.contigs.RAST.CDS.2643) or ((ERR2221342.contigs.RAST.CDS.2643 or ERR2221342.contigs.RAST.CDS.2922) and unknown gene)

99. Transport of Ammonium ion, EC 3.2.1.18
   Ammonium [extracellular space] ⇌ Ammonium [cytosol]

100. nitrite transport in via proton symport, reversible
   proton [extracellular space] + Nitrite [extracellular space] ⇌ proton [cytosol] + Nitrite [cytosol]
   Genes: ERR2221342.contigs.RAST.CDS.2244 or (ERR2221342.contigs.RAST.CDS.3141 or ERR2221342.contigs.RAST.CDS.2913)

101. O2 transport in via diffusion
   O2 [extracellular space] → O2 [cytosol]

102. Octadecanoate transport via proton symport
   proton [extracellular space] + octadecanoate (n-C18:0) [extracellular space] → proton [cytosol] + octadecanoate (n-C18:0) [cytosol]

103. Lead (Pb+2) ABC transporter
   ATP [cytosol] + Water [cytosol] + Lead [cytosol] → ADP [cytosol] + proton [cytosol] + Lead [extracellular space] + hydrogenphosphate [cytosol]
   Genes: ERR2221342.contigs.RAST.CDS.1309 or ERR2221342.contigs.RAST.CDS.2015 or ERR2221342.contigs.RAST.CDS.2398 or ERR2221342.contigs.RAST.CDS.1 or ERR2221342.contigs.RAST.CDS.1827 or ERR2221342.contigs.RAST.CDS.5 or ERR2221342.contigs.RAST.CDS.259 or ERR2221342.contigs.RAST.CDS.3068

104. L-phenylalanine reversible transport via proton symport
   proton [extracellular space] + L-phenylalanine [extracellular space] ⇌ proton [cytosol] + L-phenylalanine [cytosol]

105. phosphate transport via ABC system, EC 3.6.3.27
   ATP [cytosol] + Water [cytosol] + hydrogenphosphate [extracellular space] → ADP [cytosol] + proton [cytosol] + 2 hydrogenphosphate [cytosol]
   Genes: ERR2221342.contigs.RAST.CDS.1396 and ERR2221342.contigs.RAST.CDS.1395 and (ERR2221342.contigs.RAST.CDS.1398 or ERR2221342.contigs.RAST.CDS.1397) and (ERR2221342.contigs.RAST.CDS.1394 or ERR2221342.contigs.RAST.CDS.286)

106. Transport of Orthophosphate, EC 3.2.1.18
   proton [extracellular space] + hydrogenphosphate [extracellular space] ⇌ proton [cytosol] + hydrogenphosphate [cytosol]
   Genes: ERR2221342.contigs.RAST.CDS.2365

107. Pantothenate transport via ECF transporter
   ATP [cytosol] + Water [cytosol] + (R)-Pantothenate [extracellular space] → ADP [cytosol] + proton [cytosol] + hydrogenphosphate [cytosol] + (R)-Pantothenate [cytosol]

108. Diphosphate export via proton symport
   proton [cytosol] + Diphosphate [cytosol] → proton [extracellular space] + Diphosphate [extracellular space]
   Genes: ERR2221342.contigs.RAST.CDS.2365

109. L-proline transport via ABC system
   ATP [cytosol] + Water [cytosol] + L-proline [extracellular space] → ADP [cytosol] + proton [cytosol] + hydrogenphosphate [cytosol] + L-proline [cytosol]
   Genes: ERR2221342.contigs.RAST.CDS.1691 or ERR2221342.contigs.RAST.CDS.1690

110. Putrescine-ABC transport, EC 3.6.3.31
   ATP [cytosol] + Water [cytosol] + Putrescine [extracellular space] → ADP [cytosol] + proton [cytosol] + hydrogenphosphate [cytosol] + Putrescine [cytosol]
   Genes: unknown gene and (ERR2221342.contigs.RAST.CDS.583 or ERR2221342.contigs.RAST.CDS.2871) and unknown genes and ERR2221342.contigs.RAST.CDS.586 and ERR2221342.contigs.RAST.CDS.584 and ERR2221342.contigs.RAST.CDS.585

111. Ubiquinone-8 uptake via ABC transporter
   ATP [cytosol] + Water [cytosol] + Ubiquinone-8 [extracellular space] → ADP [cytosol] + proton [cytosol] + hydrogenphosphate [cytosol] + Ubiquinone-8 [cytosol]

112. raffinose transport via ABC system (import)
   ATP [cytosol] + Water [cytosol] + Raffinose [extracellular space] → ADP [cytosol] + proton [cytosol] + hydrogenphosphate [cytosol] + Raffinose [cytosol]

113. riboflavin transport in via proton symport reversible
   proton [extracellular space] + Riboflavin [extracellular space] ⇌ proton [cytosol] + Riboflavin [cytosol]
   Genes: ERR2221342.contigs.RAST.CDS.2819

114. salicin transport via PEP:Pyr PTS
   Phosphoenolpyruvate [cytosol] + Salicin [extracellular space] → Pyruvate [cytosol] + Salicin 6-phosphate [cytosol]
   Genes: (ERR2221342.contigs.RAST.CDS.2495 or ERR2221342.contigs.RAST.CDS.2627 or ERR2221342.contigs.RAST.CDS.1961 or ERR2221342.contigs.RAST.CDS.1123 or ERR2221342.contigs.RAST.CDS.2016 or ERR2221342.contigs.RAST.CDS.3000 or ERR2221342.contigs.RAST.CDS.2041 or ERR2221342.contigs.RAST.CDS.1438 or ERR2221342.contigs.RAST.CDS.1080) and (ERR2221342.contigs.RAST.CDS.3000 or ERR2221342.contigs.RAST.CDS.2041 or ERR2221342.contigs.RAST.CDS.1438 or ERR2221342.contigs.RAST.CDS.1080 or ERR2221342.contigs.RAST.CDS.2495 or ERR2221342.contigs.RAST.CDS.2627 or ERR2221342.contigs.RAST.CDS.1961 or ERR2221342.contigs.RAST.CDS.1123 or ERR2221342.contigs.RAST.CDS.2016) and ERR2221342.contigs.RAST.CDS.1492 and unknown gene and (ERR2221342.contigs.RAST.CDS.3000 or ERR2221342.contigs.RAST.CDS.2041 or ERR2221342.contigs.RAST.CDS.1438 or ERR2221342.contigs.RAST.CDS.1080 or ERR2221342.contigs.RAST.CDS.2495 or ERR2221342.contigs.RAST.CDS.1961 or ERR2221342.contigs.RAST.CDS.2627 or ERR2221342.contigs.RAST.CDS.2016 or ERR2221342.contigs.RAST.CDS.1123)

115. D sorbitol transport via PEPPyr PTS
   Phosphoenolpyruvate [cytosol] + D-glucitol [extracellular space] → Pyruvate [cytosol] + D-Sorbitol 6-phosphate [cytosol]
   Genes: unknown genes and ERR2221342.contigs.RAST.CDS.1492 and unknown gene and ERR2221342.contigs.RAST.CDS.904

116. L-serine reversible transport via proton symport
   proton [extracellular space] + L-serine [extracellular space] ⇌ proton [cytosol] + L-serine [cytosol]

117. Siroheme transport via ABC system
   ATP [cytosol] + Water [cytosol] + Siroheme [extracellular space] → ADP [cytosol] + proton [cytosol] + hydrogenphosphate [cytosol] + Siroheme [cytosol]

118. sulfate transport in via proton symport
   proton [extracellular space] + sulfate [extracellular space] ⇌ proton [cytosol] + sulfate [cytosol]

119. spermidine transport via ABC system, EC 3.6.3.31
   ATP [cytosol] + Water [cytosol] + Spermidine [extracellular space] → ADP [cytosol] + proton [cytosol] + hydrogenphosphate [cytosol] + Spermidine [cytosol]
   Genes: (ERR2221342.contigs.RAST.CDS.2871 or ERR2221342.contigs.RAST.CDS.583) and unknown genes and ERR2221342.contigs.RAST.CDS.586 and ERR2221342.contigs.RAST.CDS.584 and unknown gene and ERR2221342.contigs.RAST.CDS.585

120. stachyose transport via ABC system (import)
   ATP [cytosol] + Water [cytosol] + Stachyose [extracellular space] → ADP [cytosol] + proton [cytosol] + hydrogenphosphate [cytosol] + Stachyose [cytosol]

121. succinate transport via proton symport
   proton [extracellular space] + Succinate [extracellular space] ⇌ proton [cytosol] + Succinate [cytosol]

122. sucrose transport via PEP:Pyr PTS, EC 2.7.1.69
   Phosphoenolpyruvate [cytosol] + Sucrose [extracellular space] → Pyruvate [cytosol] + Sucrose 6-phosphate [cytosol]
   Genes: unknown gene and (ERR2221342.contigs.RAST.CDS.1109 or ERR2221342.contigs.RAST.CDS.2296) and (ERR2221342.contigs.RAST.CDS.1109 or ERR2221342.contigs.RAST.CDS.2296) and ERR2221342.contigs.RAST.CDS.1492

123. Tetrahydrofolate secretion
   5,6,7,8-Tetrahydrofolate [cytosol] → 5,6,7,8-Tetrahydrofolate [extracellular space]

124. thiamine transport via ABC system
   ATP [cytosol] + Water [cytosol] + Thiamin [extracellular space] → ADP [cytosol] + proton [cytosol] + hydrogenphosphate [cytosol] + Thiamin [cytosol]
   Genes: ERR2221342.contigs.RAST.CDS.2502 and ERR2221342.contigs.RAST.CDS.2500 and ERR2221342.contigs.RAST.CDS.2503

125. trehalose transport via PEP:Pyr PTS, EC 2.7.1.69
   Phosphoenolpyruvate [cytosol] + Trehalose [extracellular space] → Pyruvate [cytosol] + alpha,alpha-Trehalose 6-phosphate [cytosol]
   Genes: ERR2221342.contigs.RAST.CDS.1492 and ERR2221342.contigs.RAST.CDS.177 and unknown gene and ERR2221342.contigs.RAST.CDS.177

126. L-tryptophan reversible transport via proton symport
   proton [extracellular space] + L-tryptophan [extracellular space] ⇌ proton [cytosol] + L-tryptophan [cytosol]

127. Tetradecanoate transport via proton symport
   proton [extracellular space] + tetradecanoate (n-C14:0) [extracellular space] → proton [cytosol] + tetradecanoate (n-C14:0) [cytosol]

128. L-tyrosine reversible transport via proton symport
   proton [extracellular space] + L-tyrosine [extracellular space] ⇌ proton [cytosol] + L-tyrosine [cytosol]

129. uracil transport in via proton symport
   proton [extracellular space] + uracil [extracellular space] → proton [cytosol] + uracil [cytosol]
   Genes: ERR2221342.contigs.RAST.CDS.1756

130. L-valine transport via ABC system
   ATP [cytosol] + Water [cytosol] + L-valine [extracellular space] → ADP [cytosol] + proton [cytosol] + hydrogenphosphate [cytosol] + L-valine [cytosol]
   Genes: ERR2221342.contigs.RAST.CDS.65 or ERR2221342.contigs.RAST.CDS.69 or ERR2221342.contigs.RAST.CDS.67 or ERR2221342.contigs.RAST.CDS.66 or (ERR2221342.contigs.RAST.CDS.68 or ERR2221342.contigs.RAST.CDS.2343)

131. L-valine reversible transport via proton symport
   proton [extracellular space] + L-valine [extracellular space] ⇌ proton [cytosol] + L-valine [cytosol]
   Genes: ERR2221342.contigs.RAST.CDS.2280

132. xanthine transport in via proton symport
   proton [extracellular space] + Xanthine [extracellular space] → proton [cytosol] + Xanthine [cytosol]
   Genes: ERR2221342.contigs.RAST.CDS.2449 or ERR2221342.contigs.RAST.CDS.2985

133. D-xylose transport via ABC system
   ATP [cytosol] + Water [cytosol] + aldehydo-D-xylose [extracellular space] → ADP [cytosol] + proton [cytosol] + hydrogenphosphate [cytosol] + aldehydo-D-xylose [cytosol]

134. D-Xylose Reversible Transport
   aldehydo-D-xylose [extracellular space] ⇌ aldehydo-D-xylose [cytosol]
   Genes: ERR2221342.contigs.RAST.CDS.976

135. zinc transport via ABC system, EC 3.6.3.5
   ATP [cytosol] + Water [cytosol] + Zinc [extracellular space] → ADP [cytosol] + proton [cytosol] + hydrogenphosphate [cytosol] + Zinc [cytosol]
   Genes: ERR2221342.contigs.RAST.CDS.1895 and ERR2221342.contigs.RAST.CDS.1894 and ERR2221342.contigs.RAST.CDS.1896

136. Major Facilitator (Mfs) Tcdb:2.A.18.6.3
   L-glutamate [extracellular space] + Sodium [extracellular space] → L-glutamate [cytosol] + Sodium [cytosol]
   Genes: ERR2221342.contigs.RAST.CDS.2915

137. Y+Lat2 Utilized Transport
   L-arginine [extracellular space] + Ornithine [cytosol] ⇌ L-arginine [cytosol] + Ornithine [extracellular space]
   Genes: ERR2221342.contigs.RAST.CDS.1216

138. Major Facilitator(MFS) TCDB:2.A.1.14.6
   Chloride [extracellular space] ⇌ Chloride [cytosol]

139. Copper transport via ABC system, EC 3.6.3.4
   ATP [cytosol] + Cu2+ [extracellular space] + Water [cytosol] → ADP [cytosol] + Cu2+ [cytosol] + proton [cytosol] + hydrogenphosphate [cytosol]
   Genes: ERR2221342.contigs.RAST.CDS.1309 or ERR2221342.contigs.RAST.CDS.2398 or ERR2221342.contigs.RAST.CDS.2015 or ERR2221342.contigs.RAST.CDS.1827 or ERR2221342.contigs.RAST.CDS.1 or ERR2221342.contigs.RAST.CDS.5 or ERR2221342.contigs.RAST.CDS.259 or ERR2221342.contigs.RAST.CDS.3068

140. Copper export via ATPase, EC 3.6.3, 3.6.3.4
   ATP [cytosol] + Cu2+ [cytosol] + Water [cytosol] → ADP [cytosol] + Cu2+ [extracellular space] + proton [cytosol] + hydrogenphosphate [cytosol]
   Genes: ERR2221342.contigs.RAST.CDS.259 or ERR2221342.contigs.RAST.CDS.3068 or ERR2221342.contigs.RAST.CDS.1309 or ERR2221342.contigs.RAST.CDS.1827 or ERR2221342.contigs.RAST.CDS.1 or ERR2221342.contigs.RAST.CDS.2398 or ERR2221342.contigs.RAST.CDS.2015 or ERR2221342.contigs.RAST.CDS.5

141. H+/K+ Gastric/Non-Gastric P-ATPase And ABC ATPase, EC 3.6.3.10, 3.6.3.12
   ATP [cytosol] + Water [cytosol] + potassium [extracellular space] → ADP [cytosol] + proton [extracellular space] + potassium [cytosol] + hydrogenphosphate [cytosol]
   Genes: ERR2221342.contigs.RAST.CDS.3041 or ERR2221342.contigs.RAST.CDS.3042 or ERR2221342.contigs.RAST.CDS.3040

142. potassium transport via uniport reversible (facilitated diffusion)
   potassium [extracellular space] ⇌ potassium [cytosol]

143. potassium proton antiporter irreversible
   proton [extracellular space] + potassium [cytosol] → proton [cytosol] + potassium [extracellular space]
   Genes: (ERR2221342.contigs.RAST.CDS.830 or ERR2221342.contigs.RAST.CDS.1837) or ERR2221342.contigs.RAST.CDS.2657

144. malate-H+/na1[c]-lactate antiporter
   2 proton [extracellular space] + L-lactate [cytosol] + L-malate [extracellular space] + Sodium [cytosol] ⇌ 2 proton [cytosol] + L-lactate [extracellular space] + L-malate [cytosol] + Sodium [extracellular space]
   Genes: ERR2221342.contigs.RAST.CDS.3215

145. L-lactate reversible transport reversible
   L-lactate [extracellular space] ⇌ L-lactate [cytosol]

146. Na+ lactate / malate H+ antiporter
   proton [cytosol] + D-lactate [extracellular space] + L-malate [cytosol] + Sodium [extracellular space] ⇌ proton [extracellular space] + D-lactate [cytosol] + L-malate [extracellular space] + Sodium [cytosol]
   Genes: ERR2221342.contigs.RAST.CDS.3215

147. na1[c]/malate symporter
   L-malate [extracellular space] + Sodium [extracellular space] ⇌ L-malate [cytosol] + Sodium [cytosol]
   Genes: ERR2221342.contigs.RAST.CDS.3215

148. D-ribose transport out via ABC system
   ATP [cytosol] + Water [cytosol] + D-ribose [cytosol] → ADP [cytosol] + proton [cytosol] + hydrogenphosphate [cytosol] + D-ribose [extracellular space]
   Genes: ERR2221342.contigs.RAST.CDS.2342 and ERR2221342.contigs.RAST.CDS.2344 and unknown genes

149. D-ribose transport via ABC system, EC 3.6.3.17
   ATP [cytosol] + Water [cytosol] + D-ribose [extracellular space] → ADP [cytosol] + proton [cytosol] + hydrogenphosphate [cytosol] + D-ribose [cytosol]
   Genes: unknown genes and ERR2221342.contigs.RAST.CDS.2344 and ERR2221342.contigs.RAST.CDS.2342

Subsystem: Transport, extracellular